Organism: Aquilegia oxysepala
Source: MapMan bin assignment (PLAZA 5.0)

Genes assigned to this bin (1):
- Aqoxy6G01703

MapMan bin: Chromatin organisation > post-translational histone modification > histone lysine methylation > class-I histone methyltransferase activities > PRC2 histone methylation complex > VRN/FIS/EMF core subcomplexes > component FIE
Identifier: 12.3.3.2.1.1.2
Parent bin: Chromatin organisation > post-translational histone modification > histone lysine methylation > class-I histone methyltransferase activities > PRC2 histone methylation complex > VRN/FIS/EMF core subcomplexes
